One subsystem of EMBL GEMs Halomicronema hongdechloris C2206, a genome-scale metabolic model of Halomicronema hongdechloris C2206: 9 reactions and 12 genes.
The model file names no subsystems; reactions are grouped by the subsystem or pathway that their identifiers have in BiGG, VMH, KEGG or MetaCyc, so a group may be only a fragment of its pathway.

1. Cytochrome c oxidase, synechocystis (2 protons)
   4 H+ [cytosol] + 0.5 O2 [periplasm] + 2 Ferrocytochrome c6 [periplasm] → 2 H+ [periplasm] + H2O [periplasm] + 2 Ferricytochrome c6 [periplasm]
   Genes: WP_080811689.1 and WP_080811691.1 and WP_088431193.1

2. Cytochrome oxidase bd (plastocianine-8  2 protons) (periplasm)
   0.5 O2 + Plastoquinol → H2O + Plastoquinone  (periplasm)
   Genes: WP_080805254.1 and WP_088431414.1

3. Cytochrome oxidase bo3 (ubiquinol-8: 4 protons) (periplasm)
   4 H+ [cytosol] + 0.5 O2 [cytosol] + Ubiquinol-8 [cytosol] → H2O [cytosol] + Ubiquinone-8 [cytosol] + 4 H+ [periplasm]

4. NADH dehydrogenase (menaquinone-8 & 0 protons)
   H+ + Menaquinone 8 + NADH → Menaquinol 8 + NAD+  (cytosol)
   Genes: WP_080813605.1 or WP_088431066.1

5. NADH dehydrogenase (ubiquinone-8 )
   H+ + NADH + Ubiquinone-8 → NAD+ + Ubiquinol-8  (cytosol)
   Genes: WP_080806635.1 or WP_080813605.1 or WP_088431066.1

6. NADPH Quinone Reductase (Ubiquinone-8)
   H+ + NADPH + Ubiquinone-8 → NADP+ + Ubiquinol-8  (cytosol)
   Genes: WP_088430388.1 or WP_088430734.1

7. NAD transhydrogenase, EC 1.6.1.3
   NAD+ + NADPH → NADH + NADP+  (cytosol)
   Genes: WP_080810847.1 and WP_080810848.1

8. Dimethyl sulfoxide reductase (Demethylmenaquinol 8)
   2-Demethylmenaquinol 8 [cytosol] + Dimethyl sulfoxide [extracellular space] → 2-Demethylmenaquinone 8 [cytosol] + Dimethyl sulfide [extracellular space] + H2O [extracellular space]

9. NADH dehydrogenase (demethylmenaquinone-8 & 0 protons)
   2-Demethylmenaquinone 8 + H+ + NADH → 2-Demethylmenaquinol 8 + NAD+  (cytosol)
   Genes: WP_080813605.1 or WP_088431066.1

Subsystem: Oxidative Phosphorylation